Dimethylallyl diphosphate biosynthesis in Canicola haemoglobinophilus

Class: Isoprenoid biosynthesis. Proteins placed by automatic annotation (unreviewed entries).

Sub-pathway: dimethylallyl diphosphate from (2E)-4-hydroxy-3-methylbutenyl diphosphate
Step 1 of 1: 4-hydroxy-3-methylbut-2-enyl diphosphate reductase (EC 1.17.7.4). Genes: ispH (NCTC1659_01138, A0A1V4B2B7)
  dimethylallyl diphosphate + 2 oxidized [2Fe-2S]-[ferredoxin] + H2O = (2E)-4-hydroxy-3-methylbut-2-enyl diphosphate + 2 reduced [2Fe-2S]-[ferredoxin] + 2 H(+) [RHEA:24825]
  isopentenyl diphosphate + 2 oxidized [2Fe-2S]-[ferredoxin] + H2O = (2E)-4-hydroxy-3-methylbut-2-enyl diphosphate + 2 reduced [2Fe-2S]-[ferredoxin] + 2 H(+) [RHEA:24488]
